One subsystem of AGORA2 Serratia liquefaciens FDAARGOS 125, a genome-scale metabolic model of Serratia liquefaciens FDAARGOS 125, version 2.01: 15 reactions and 9 genes.

1. 1-deoxy-D-xylulose 5-phosphate synthase, EC 4.1.3.37
   Glyceraldehyde 3-phosphate + H+ + Pyruvate => CO2 + 1-deoxy-D-xylulose 5-phosphate  (cytosol)
   Genes: Serratia_liquefaciens_FDAARGOS_125__.RAST.CDS.1517
   MetaNetX MNXR55306

2. 1-deoxy-D-xylulose reductoisomerase, reversible, EC 1.1.1.267
   1-deoxy-D-xylulose 5-phosphate + H+ + NADPH <=> 2-C-methyl-D-erythritol 4-phosphate + NADP+  (cytosol)
   Genes: Serratia_liquefaciens_FDAARGOS_125__.RAST.CDS.3539
   MetaNetX MNXR1818

3. 2-C-methyl-D-erythritol 4-phosphate cytidylyltransferase, EC 2.7.7.60
   2-C-methyl-D-erythritol 4-phosphate + CTP + H+ => 4-(cytidine 5-diphospho)-2-C-methyl-D-erythritol + Diphosphate  (cytosol)
   Genes: Serratia_liquefaciens_FDAARGOS_125__.RAST.CDS.1748
   MetaNetX MNXR69431

4. 4-(cytidine 5-diphospho)-2-C-methyl-D-erythritol kinase, EC 2.7.1.148
   4-(cytidine 5-diphospho)-2-C-methyl-D-erythritol + ATP => 2-phospho-4-(cytidine 5-diphospho)-2-C-methyl-D-erythritol + ADP + H+  (cytosol)
   Genes: Serratia_liquefaciens_FDAARGOS_125__.RAST.CDS.453
   MetaNetX MNXR1102

5. 2-C-methyl-D-erythritol 2,4-cyclodiphosphate synthase, EC 4.6.1.12
   2-phospho-4-(cytidine 5-diphospho)-2-C-methyl-D-erythritol => 2-C-methyl-D-erythritol 2,4-cyclodiphosphate + CMP  (cytosol)
   Genes: Serratia_liquefaciens_FDAARGOS_125__.RAST.CDS.1747
   MetaNetX MNXR3474

6. 2C-methyl-D-erythritol 2,4 cyclodiphosphate dehydratase, EC 1.17.7.1
   2-C-methyl-D-erythritol 2,4-cyclodiphosphate + NADH => 1-hydroxy-2-methyl-2-(E)-butenyl 4-diphosphate + H2O + NAD+  (cytosol)
   Genes: Serratia_liquefaciens_FDAARGOS_125__.RAST.CDS.3784
   MetaNetX MNXR55700

7. 1-hydroxy-2-methyl-2-(E)-butenyl 4-diphosphate reductase (dmpp), EC 1.17.1.2
   1-hydroxy-2-methyl-2-(E)-butenyl 4-diphosphate + H+ + NADH => Dimethylallyl diphosphate + H2O + NAD+  (cytosol)
   Genes: Serratia_liquefaciens_FDAARGOS_125__.RAST.CDS.1888
   MetaNetX MNXR68731

8. 4-hydroxy-3-methylbut-2-enyl diphosphate reductase (NADP), reversible, EC 1.17.1.2
   1-hydroxy-2-methyl-2-(E)-butenyl 4-diphosphate + H+ + NADPH <=> Dimethylallyl diphosphate + H2O + NADP+  (cytosol)
   Genes: Serratia_liquefaciens_FDAARGOS_125__.RAST.CDS.1888
   MetaNetX MNXR71767

9. 1-hydroxy-2-methyl-2-(E)-butenyl 4-diphosphate reductase (ipdp), EC 1.17.1.2
   1-hydroxy-2-methyl-2-(E)-butenyl 4-diphosphate + H+ + NADH => H2O + Isopentenyl diphosphate + NAD+  (cytosol)
   Genes: Serratia_liquefaciens_FDAARGOS_125__.RAST.CDS.1888
   MetaNetX MNXR55660

10. geranylgeranyltranstransferase, EC 2.5.1.81
   2-trans,6-trans,10-trans-geranylgeranyl diphosphate(3-) + Isopentenyl diphosphate => all-trans-Pentaprenyl diphosphate + Diphosphate  (cytosol)
   Genes: Serratia_liquefaciens_FDAARGOS_125__.RAST.CDS.2121
   MetaNetX MNXR71442

11. trans-pentaprenyltranstransferase, EC 2.5.1.90
   Isopentenyl diphosphate + all-trans-Pentaprenyl diphosphate => all-trans-Hexaprenyl diphosphate + Diphosphate  (cytosol)
   Genes: Serratia_liquefaciens_FDAARGOS_125__.RAST.CDS.2121
   MetaNetX MNXR74519

12. trans-hexaprenyltranstransferase, EC 2.5.1.30
   all-trans-Hexaprenyl diphosphate + Isopentenyl diphosphate => all-trans-Heptaprenyl diphosphate + Diphosphate  (cytosol)
   Genes: Serratia_liquefaciens_FDAARGOS_125__.RAST.CDS.2121
   MetaNetX MNXR69238

13. all-trans-Heptaprenyltransferase, EC 2.5.1.90
   all-trans-Heptaprenyl diphosphate + Isopentenyl diphosphate => all-trans-Octaprenyl diphosphate + Diphosphate  (cytosol)
   Genes: Serratia_liquefaciens_FDAARGOS_125__.RAST.CDS.2121
   MetaNetX MNXR74518

14. isopentenyl-diphosphateNAD(P)+ oxidoreductase, EC 1.17.1.2
   1-hydroxy-2-methyl-2-(E)-butenyl 4-diphosphate + H+ + NADPH => H2O + Isopentenyl diphosphate + NADP+  (cytosol)
   Genes: Serratia_liquefaciens_FDAARGOS_125__.RAST.CDS.1888
   MetaNetX MNXR57060

15. solanesyl-diphosphate:4-hydroxybenzoate nonaprenyltransferase
   4-hydroxybenzoate + all-trans-Nonaprenyl diphosphate; solanesyl diphosphate <=> Nonaprenyl-4-hydroxybenzoate + Diphosphate  (cytosol)
   Genes: Serratia_liquefaciens_FDAARGOS_125__.RAST.CDS.2929

Subsystem: Terpenoid backbone biosynthesis